Wybutosine-tRNA(Phe) biosynthesis in Phaetusa simplex

Class: tRNA modification. Proteins placed by automatic annotation (unreviewed entries).

Member: tRNA(Phe) 7-[(3-amino-3-carboxypropyl)-4-demethylwyosine(37)-N(4)]-methyltransferase (EC 2.1.1.282). Genes: Tyw3 (PHASIM_R03421, A0A7L4AQG9)
  4-demethyl-7-[(3S)-3-amino-3-carboxypropyl]wyosine(37) in tRNA(Phe) + S-adenosyl-L-methionine = 7-[(3S)-3-amino-3-carboxypropyl]wyosine(37) in tRNA(Phe) + S-adenosyl-L-homocysteine + H(+) [RHEA:36635]
Other members. Genes: Tyw1 (PHASIM_R07109, A0A7L4BH85), Lcmt2 (PHASIM_R08595, A0A7L4BN04)
